Protoheme biosynthesis in Malikia granosa

Class: Porphyrin-containing compound metabolism. Proteins placed by automatic annotation (unreviewed entries).

Sub-pathway: protoheme from protoporphyrin-IX
Step 1 of 1: protoporphyrin ferrochelatase (EC 4.98.1.1); coproporphyrin ferrochelatase (EC 4.99.1.9). Genes: hemH (C6P64_13685, A0A2S9K252)
  heme b + 2 H(+) = protoporphyrin IX + Fe(2+) [RHEA:22584]
  Fe-coproporphyrin III + 2 H(+) = coproporphyrin III + Fe(2+) [RHEA:49572]

Not placed at a step:
Other members. Genes: C6P64_04790 (A0A2S9K739)
